Abscisic acid (ABA) mediated signaling

Organism: Phyllostachys edulis
Source: Plant Reactome R-PED-3899351; GO: abscisic acid-activated signaling pathway (GO:0009738)

Inferred computationally, by protein orthology, from the curated rice pathway; names of forms and residue numbers follow that pathway's proteins.

Parent pathway: ABA biosynthesis and mediated signaling; Response to Drought; HSFA7/ HSFA6B-regulatory network-induced by drought and ABA.; Response to salinity

Steps:

Step 1: CPK6-like + 6 Ca++ -> activated CPK6-like
Inputs: 4 Ca2+ + Homologues of CPK6 like
Outputs: Activated CPK6 like
Compartment: cytosol
Negative regulators: Homologues of PP2C-like
Where:
  Homologues of CPK6 like = any of PH01000642G0530, PH01000515G0020, PH01000816G0100, PH01000370G0970
  Activated CPK6 like = complex of 4 Ca2+, Homologues of CPK6 like
  Homologues of PP2C-like = any of PH01000633G0720, PH01000502G0520, PH01001310G0310, PH01000271G0300, PH01001210G0540, PH01000241G0070

Members (10): PH01000241G0070, PH01000271G0300, PH01000370G0970, PH01000502G0520, PH01000515G0020, PH01000633G0720, PH01000642G0530, PH01000816G0100, PH01001210G0540, PH01001310G0310